Organism: Pontixanthobacter rizhaonensis. Proteins placed by automatic annotation (unreviewed entries).

Sub-pathway: glycine from L-serine
Step 1 of 1: glycine hydroxymethyltransferase (EC 2.1.2.1). Genes: glyA (HKD42_04565, A0A848QMC9)
  (6R)-5,10-methylene-5,6,7,8-tetrahydrofolate + glycine + H2O = (6S)-5,6,7,8-tetrahydrofolate + L-serine [RHEA:15481]

Pathway: glycine biosynthesis (amino-acid biosynthesis) in Pontixanthobacter rizhaonensis.
